Glutamate metabolism in Hafnia paralvei FDAARGOS 158
Subsystem of AGORA2 Hafnia paralvei FDAARGOS 158, a genome-scale metabolic model of Hafnia paralvei FDAARGOS 158, version 2.01. It holds 9 reactions and 13 genes.
Reactions are grouped by the subsystem they have in other AGORA2 strains.

- D-Glutamate <=> L-glutamate in the cytoplasm. glutamate racemase (EC 5.1.1.3), encoded by Hafnia_paralvei_FDAARGOS_158__.RAST.CDS.800. MetaNetX MNXR31606.
- 4-Aminobutanoate + 2-Oxoglutarate <=> L-glutamate + Succinic semialdehyde in the cytoplasm. 4-aminobutyrate transaminase (EC 2.6.1.19), encoded by Hafnia_paralvei_FDAARGOS_158__.RAST.CDS.1611 or Hafnia_paralvei_FDAARGOS_158__.RAST.CDS.3716. MetaNetX MNXR30569.
- ATP + L-glutamate + Ammonium => ADP + L-glutamine + H+ + phosphate in the cytoplasm. Glutamine Synthetase (EC 6.3.1.2), encoded by Hafnia_paralvei_FDAARGOS_158__.RAST.CDS.1057. Rhea 16172; KEGG R00253; MetaNetX MNXR100024.
- L-glutamine + H2O => L-glutamate + Ammonium in the cytoplasm. glutaminase (EC 1.4.1.13, 1.4.7.1, 3.5.1.2, 3.5.1.38, 4.3.3.6, 6.3.4.2, 6.3.5.2, 6.3.5.4, 6.3.5.5), encoded by Hafnia_paralvei_FDAARGOS_158__.RAST.CDS.1132 or Hafnia_paralvei_FDAARGOS_158__.RAST.CDS.571 or Hafnia_paralvei_FDAARGOS_158__.RAST.CDS.1843. Rhea 15892; KEGG R00256; MetaNetX MNXR100030.
- L-glutamate + H+ => 4-Aminobutanoate + CO2 in the cytoplasm. Glutamate Decarboxylase (EC 4.1.1.15), encoded by Hafnia_paralvei_FDAARGOS_158__.RAST.CDS.1130. Rhea 17788; KEGG R00261; MetaNetX MNXR95942.
- L-glutamate + H2O + NADP+ <=> 2-Oxoglutarate + H+ + NADPH + Ammonium in the cytoplasm. glutamate dehydrogenase (NADP) (EC 1.4.1.4), encoded by Hafnia_paralvei_FDAARGOS_158__.RAST.CDS.1138. MetaNetX MNXR82980.
- 2 L-glutamate + NADP+ <=> 2-Oxoglutarate + L-glutamine + H+ + NADPH in the cytoplasm. L-Glutamate:NADP+ oxidoreductase (transaminating) (EC 1.4.1.13), encoded by (Hafnia_paralvei_FDAARGOS_158__.RAST.CDS.1555 or Hafnia_paralvei_FDAARGOS_158__.RAST.CDS.3077) and Hafnia_paralvei_FDAARGOS_158__.RAST.CDS.1556. MetaNetX MNXR31609.
- 1-Pyrroline-5-carboxylate + 2 H2O + NAD+ => L-glutamate + H+ + NADH in the cytoplasm. 1-pyrroline-5-carboxylate dehydrogenase (EC 1.5.1.12), encoded by Hafnia_paralvei_FDAARGOS_158__.RAST.CDS.2658. MetaNetX MNXR69619.
- L-Glutamate 5-semialdehyde + H2O + NAD+ => L-glutamate + 2 H+ + NADH in the cytoplasm. 1-pyrroline-5-carboxylate dehydrogenase (EC 1.5.1.12), encoded by Hafnia_paralvei_FDAARGOS_158__.RAST.CDS.2658. MetaNetX MNXR32297.